Glutathione metabolism in Aeromonas bestiarum
Subsystem of Aeromonas_bestiarum_S6_bc6_testmultiplegenomes (TheMEMOLab/SalmonMicrobialGenomeAtlas_SMGA), a genome-scale metabolic model of Aeromonas bestiarum. It holds 6 reactions and 12 genes.
The model file names no subsystems; reactions are grouped by the subsystem or pathway that their identifiers have in BiGG, VMH, KEGG or MetaCyc, so a group may be only a fragment of its pathway.

1. glutathione NADP plus oxidoreductase, EC 1.6.4.2, 1.8.1.7
   NADP+ + 2 Reduced glutathione -> H+ + NADPH + Oxidized glutathione  (cytosol)
   Genes: Aeromonas_bestiarum_S6_bc6__testmultiplegenomes.RAST.CDS.3676

2. glutathione hydrogen peroxide oxidoreductase, EC 1.11.1.9
   Hydrogen peroxide + 2 Reduced glutathione -> 2 H2O + Oxidized glutathione  (cytosol)
   Genes: Aeromonas_bestiarum_S6_bc6__testmultiplegenomes.RAST.CDS.1328 or Aeromonas_bestiarum_S6_bc6__testmultiplegenomes.RAST.CDS.2994

3. glutathione gamma glutamylaminopeptidase, EC 2.3.2.2, 3.4.19.13
   H2O + Reduced glutathione <-> L-Glutamate + Cys Gly  (cytosol)
   Genes: Aeromonas_bestiarum_S6_bc6__testmultiplegenomes.RAST.CDS.2299

4. L cysteinylglycine dipeptidase, EC 3.4.11.1, 3.4.11.2, 3.4.11.23
   H2O + Cys Gly <-> Glycine + L-Cysteine  (cytosol)
   Genes: Aeromonas_bestiarum_S6_bc6__testmultiplegenomes.RAST.CDS.125 or Aeromonas_bestiarum_S6_bc6__testmultiplegenomes.RAST.CDS.1954 or Aeromonas_bestiarum_S6_bc6__testmultiplegenomes.RAST.CDS.1236 or Aeromonas_bestiarum_S6_bc6__testmultiplegenomes.RAST.CDS.4272 or Aeromonas_bestiarum_S6_bc6__testmultiplegenomes.RAST.CDS.1954 or (Aeromonas_bestiarum_S6_bc6__testmultiplegenomes.RAST.CDS.1873 or Aeromonas_bestiarum_S6_bc6__testmultiplegenomes.RAST.CDS.1872)

5. L glutamate L cysteine gamma ligase ADP forming, EC 6.3.2.2
   ATP + L-Glutamate + L-Cysteine -> H+ + ADP + Phosphate + Gamma-L-Glutamyl-L-cysteine  (cytosol)
   Genes: Aeromonas_bestiarum_S6_bc6__testmultiplegenomes.RAST.CDS.2912

6. gamma L glutamyl L cysteine glycine ligase ADP forming, EC 6.3.2.3
   ATP + Glycine + Gamma-L-Glutamyl-L-cysteine -> H+ + ADP + Phosphate + Reduced glutathione  (cytosol)
   Genes: Aeromonas_bestiarum_S6_bc6__testmultiplegenomes.RAST.CDS.2400

Genes: Aeromonas_bestiarum_S6_bc6__testmultiplegenomes.RAST.CDS.3676, Aeromonas_bestiarum_S6_bc6__testmultiplegenomes.RAST.CDS.1328, Aeromonas_bestiarum_S6_bc6__testmultiplegenomes.RAST.CDS.2994, Aeromonas_bestiarum_S6_bc6__testmultiplegenomes.RAST.CDS.2299, Aeromonas_bestiarum_S6_bc6__testmultiplegenomes.RAST.CDS.2400, Aeromonas_bestiarum_S6_bc6__testmultiplegenomes.RAST.CDS.2912, Aeromonas_bestiarum_S6_bc6__testmultiplegenomes.RAST.CDS.125, Aeromonas_bestiarum_S6_bc6__testmultiplegenomes.RAST.CDS.1954, Aeromonas_bestiarum_S6_bc6__testmultiplegenomes.RAST.CDS.1236, Aeromonas_bestiarum_S6_bc6__testmultiplegenomes.RAST.CDS.4272, Aeromonas_bestiarum_S6_bc6__testmultiplegenomes.RAST.CDS.1873, Aeromonas_bestiarum_S6_bc6__testmultiplegenomes.RAST.CDS.1872